One subsystem of Gallimonas_merdigallinarum_corn_gapFilled_adapted (ParkinsonLab/Chicken_microbiome), a genome-scale metabolic model of Candidatus Gallimonas merdigallinarum: 5 reactions and 1 gene.

- Glucose-1-phosphate <=> D-glucose-6-phosphate in the cytosol. alpha-D-Glucose 1-phosphate 1,6-phosphomutase (EC 5.4.2.2, 2.7.5.1), encoded by k141_1047_3522_1918.
- Ribose 1-phosphate <=> ribose-5-phosphate in the cytosol. D-Ribose 1,5-phosphomutase (EC 5.4.2.2, 2.7.5.1), encoded by k141_1047_3522_1918.
- alpha-D-Hexose 1-phosphate <=> alpha-D-Hexose 6-phosphate in the cytosol. alpha-D-Hexose 1-phosphate 1,6-phosphomutase (EC 5.4.2.2, 2.7.5.1), encoded by k141_1047_3522_1918.
- Glucose-1-phosphate <=> beta-D-Glucose 6-phosphate in the cytosol. alpha-D-glucose 1,6-phosphomutase (EC 5.4.2.2, 2.7.5.1), encoded by k141_1047_3522_1918.
- Ribose 1-phosphate <=> alpha-D-Ribose 5-phosphate in the cytosol. D-Ribose 1,5-phosphomutase (EC 5.4.2.2, 2.7.5.1), encoded by k141_1047_3522_1918.

Subsystem: CDP-6-deoxy-D-gulose biosynthesis